A KEGG organism pathway
Organism: Leucobacter rhizosphaerae (Prokaryotes > Bacteria > Actinomycetota > Leucobacter)
Derived from the reference map by orthology, which does not show that the pathway is active here.

[Reaction sequence 1]
Step 1: Acetyl-CoA <=> Acetyl phosphate. Acetyl-CoA + Orthophosphate <=> CoA + Acetyl phosphate (R00230, EC 2.3.1.8). Catalysed by phosphate acetyltransferase: pta (MUN76_07020).
Step 2: Acetyl phosphate <=> Acetate. ATP + Acetate <=> ADP + Acetyl phosphate (R00315, EC 2.7.2.1). Catalysed by acetate kinase: MUN76_07015.

[Reaction sequence 2 (genes listed for only part of it)]
Step 1: Acetyl-CoA => Pyruvate. Reaction R01196 or R10866. No gene is listed for this step.
Step 2: Pyruvate => Phosphoenolpyruvate. Reaction R00199 or R00206. No gene is listed for this step.
Step 3: Phosphoenolpyruvate => Oxaloacetate. Reaction R00345. No gene is listed for this step.
* Alternative to steps 2-3: Pyruvate => Oxaloacetate. ATP + Pyruvate + HCO3- <=> ADP + Orthophosphate + Oxaloacetate (R00344, EC 6.4.1.1). Catalysed by pyruvate carboxylase: MUN76_03875; pyruvate carboxylase subunit A: MUN76_12375.
Step 4: Oxaloacetate => (S)-Malate. (S)-Malate + NAD+ <=> Oxaloacetate + NADH + H+ (R00342, EC 1.1.1.37). Catalysed by malate dehydrogenase: MUN76_00890.
Step 5: (S)-Malate <=> Fumarate. (S)-Malate <=> Fumarate + H2O (R01082, EC 4.2.1.2). Catalysed by fumarate hydratase, class II: MUN76_13930.
Step 6: Fumarate <=> Succinate. Quinone + Succinate <=> Hydroquinone + Fumarate (R02164, EC 1.3.5.1). Catalysed by succinate dehydrogenase flavoprotein subunit: sdhA (MUN76_12260), MUN76_14335; succinate dehydrogenase iron-sulfur subunit: MUN76_12265; succinate dehydrogenase cytochrome b subunit: sdhC (MUN76_12250); succinate dehydrogenase membrane anchor subunit: MUN76_12255.
Step 7: Succinate => Succinyl-CoA. ATP + Succinate + CoA <=> ADP + Orthophosphate + Succinyl-CoA (R00405, EC 6.2.1.5). Catalysed by succinyl-CoA synthetase alpha subunit: sucD (MUN76_04970); succinyl-CoA synthetase beta subunit: sucC (MUN76_04975).
Step 8: Succinyl-CoA => 2-Oxoglutarate. Reaction R01197. No gene is listed for this step.
Step 9: 2-Oxoglutarate => Isocitrate. Isocitrate + NADP+ <=> 2-Oxoglutarate + CO2 + NADPH + H+ (R00267, EC 1.1.1.42). Catalysed by isocitrate dehydrogenase: MUN76_07190.
Step 10: Isocitrate => cis-Aconitate. Isocitrate <=> cis-Aconitate + H2O (R01900, EC 4.2.1.3). Catalysed by aconitate hydratase A / 2-methylisocitrate dehydratase: acnA (MUN76_02670).
Step 11: cis-Aconitate => Citrate. Citrate <=> cis-Aconitate + H2O (R01325, EC 4.2.1.3). Catalysed by aconitate hydratase A / 2-methylisocitrate dehydratase: acnA.
Step 12: Citrate => (3S)-Citryl-CoA. Reaction R01322. No gene is listed for this step.
Step 13: (3S)-Citryl-CoA => Oxaloacetate + Acetyl-CoA. Reaction R00354. No gene is listed for this step.

[Further reactions]
* Acetyl-CoA => Malonyl-CoA. ATP + Acetyl-CoA + HCO3- <=> ADP + Orthophosphate + Malonyl-CoA (R00742, EC 6.4.1.2). Catalysed by acetyl-CoA carboxylase, biotin carboxylase subunit: MUN76_11265; acetyl-CoA carboxylase biotin carboxyl carrier protein: MUN76_11260, MUN76_12370.
* 3-Methylfumaryl-CoA => (3S)-Citramalyl-CoA. 3-Methylfumaryl-CoA + H2O <=> (3S)-Citramalyl-CoA (R09282, EC 4.2.1.153). Catalysed by 3-methylfumaryl-CoA hydratase: MUN76_11420.
* Acetoacetyl-CoA => Acetyl-CoA. 2 Acetyl-CoA <=> CoA + Acetoacetyl-CoA (R00238, EC 2.3.1.9). Catalysed by acetyl-CoA C-acetyltransferase: MUN76_08480, MUN76_12320.
* 10-Formyltetrahydrofolate => 5,10-Methenyltetrahydrofolate. 5,10-Methenyltetrahydrofolate + H2O <=> 10-Formyltetrahydrofolate + H+ (R01655, EC 3.5.4.9). Catalysed by methylenetetrahydrofolate dehydrogenase (NADP+) / methenyltetrahydrofolate cyclohydrolase: MUN76_07255.
* 5,10-Methenyltetrahydrofolate => 5,10-Methylenetetrahydrofolate. 5,10-Methylenetetrahydrofolate + NADP+ <=> 5,10-Methenyltetrahydrofolate + NADPH (R01220, EC 1.5.1.5). Catalysed by methylenetetrahydrofolate dehydrogenase (NADP+) / methenyltetrahydrofolate cyclohydrolase: MUN76_07255.
* 5,10-Methylenetetrahydrofolate => 5-Methyltetrahydrofolate. 5-Methyltetrahydrofolate + NAD+ <=> 5,10-Methylenetetrahydrofolate + NADH + H+ (R07168, EC 1.5.1.54). Catalysed by methylenetetrahydrofolate reductase (NADH): MUN76_00610.
* Acetate => Acetyl-CoA. ATP + Acetate + CoA <=> AMP + Diphosphate + Acetyl-CoA (R00235, EC 6.2.1.1). Catalysed by acetyl-CoA synthetase: acs (MUN76_06970), MUN76_12130.

This pathway is Carbon fixation pathways in prokaryotes - Leucobacter rhizosphaerae.
KEGG pathway lrp00720
Class: Metabolism > Energy metabolism

[Modules complete in this genome]
* Phosphate acetyltransferase-acetate kinase pathway, acetyl-CoA => acetate (M00579)
